L-homocysteine biosynthesis in Maritimibacter fusiformis

Class: Amino-acid biosynthesis. Proteins placed by automatic annotation (unreviewed entries).

Sub-pathway: L-homocysteine from S-adenosyl-L-homocysteine
Step 1 of 1: adenosylhomocysteinase (EC 3.13.2.1). Genes: ahcY (FVF75_16050, A0A5D0RA55)
  S-adenosyl-L-homocysteine + H2O = L-homocysteine + adenosine [RHEA:21708]
